Pathway: Ubiquinone and other terpenoid-quinone biosynthesis - Streptomyces cyclosori cg36
KEGG pathway aliq00130
Organism: Streptomyces cyclosori cg36
The steps and any description are KEGG's general ones. This genome's genes are matched to them by orthology.
Only part of this genome's gene assignments is listed here.
Class: Metabolism > Metabolism of cofactors and vitamins

[Reactions]
* Cyclic dehypoxanthine futalosine => 1,4-Dihydroxy-6-naphthoate. Cyclic dehypoxanthine futalosine <=> 1,4-Dihydroxy-6-naphthoate + Glycerone (R08589, EC 4.1.99.29). Catalysed by 5,8-dihydroxy-2-naphthoate synthase: AB5J87_19770.
